EMBL GEMs Rhodococcus pyridinivorans SB3094: Fatty acid activation
Organism: Rhodococcus pyridinivorans SB3094
6 reactions and 9 genes.
The model file names no subsystems; reactions are grouped by the subsystem or pathway that their identifiers have in BiGG, VMH, KEGG or MetaCyc, so a group may be only a fragment of its pathway.

1. Fatty acid  CoA ligase  hexadecanoate, EC 6.2.1.3
   ATP + Coenzyme A + Hexadecanoate (n-C16:0) → AMP + Palmitoyl-CoA (n-C16:0CoA) + Diphosphate  (cytosol)
   Genes: Y013_RS08455 or Y013_RS03755 or Y013_RS07070 or Y013_RS12055 or Y013_RS16470 or Y013_RS18840 or Y013_RS20875 or Y013_RS23470

2. Fatty acid  CoA ligase  hexadecenoate
   ATP + Coenzyme A + Hexadecenoate (n-C16:1) → AMP + Hexadecenoyl-CoA (n-C16:1CoA) + Diphosphate  (cytosol)
   Genes: Y013_RS08455 or Y013_RS03755 or Y013_RS07070 or Y013_RS12055 or Y013_RS20875

3. Fatty acid  CoA ligase  octadecanoate, EC 6.2.1.3
   ATP + Coenzyme A + Octadecanoate (n-C18:0) → AMP + Diphosphate + Stearoyl-CoA (n-C18:0CoA)  (cytosol)
   Genes: Y013_RS20875

4. Fatty acid  CoA ligase  octadecenoate
   ATP + Coenzyme A + Octadecenoate (n-C18:1) → AMP + Octadecenoyl-CoA (n-C18:1CoA) + Diphosphate  (cytosol)
   Genes: Y013_RS08455 or Y013_RS05125 or Y013_RS03755 or Y013_RS07070 or Y013_RS12055 or Y013_RS20875

5. Fatty-acid--CoA ligase
   ATP + Coenzyme A + Arachidic acid → AMP + Diphosphate + Arachidyl coenzyme A  (cytosol)
   Genes: Y013_RS20875

6. Fatty-acid--CoA ligase (octanoate), EC 6.2.1.3
   ATP + Coenzyme A + Octanoate (n-C8:0) → AMP + Octanoyl-CoA (n-C8:0CoA) + Diphosphate  (cytosol)
   Genes: Y013_RS20875

Genes: Y013_RS08455, Y013_RS03755, Y013_RS07070, Y013_RS12055, Y013_RS16470, Y013_RS18840, Y013_RS20875, Y013_RS23470, Y013_RS05125